4 hydroxyphenylacetate catabolism in Chitinophaga eiseniae DSM 22224
Subsystem of EMBL GEMs Chitinophaga eiseniae DSM 22224, a genome-scale metabolic model of Chitinophaga eiseniae DSM 22224. It holds 6 reactions and 5 genes.
The model file names no subsystems; reactions are grouped by the subsystem or pathway that their identifiers have in BiGG, VMH, KEGG or MetaCyc, so a group may be only a fragment of its pathway.

1. 4 hydroxyphenylacetate 3 monooxygenase FADH2, EC 1.14.14.9
   Flavin adenine dinucleotide reduced + O2 + 4-Hydroxyphenylacetate => Flavin adenine dinucleotide oxidized + H2O + 3-4-Dihydroxyphenylacetate  (cytosol)
   Genes: WP_078669566.1

2. 3 4 dihydroxyphenylacetate 2 3 dioxygenase, EC 1.13.11.15
   O2 + 3-4-Dihydroxyphenylacetate => H+ + 2-Hydroxy-5-carboxymethylmuconate-Semialdehyde  (cytosol)
   Genes: WP_078668041.1

3. 4 carboxy 2 hydroxymuconate 6 semialdehyde dehydrogenase, EC 1.2.1.60
   H2O + Nicotinamide adenine dinucleotide + 2-Hydroxy-5-carboxymethylmuconate-Semialdehyde => 2 H+ + Nicotinamide adenine dinucleotide - reduced + 5-Carboxymethyl-2-hydroxymuconate  (cytosol)

4. 5 carboxymethyl 2 hydroxymuconate delta isomerase, EC 5.3.3.10
   5-Carboxymethyl-2-hydroxymuconate => 5-Carboxy-2-oxohept-3-enedioate  (cytosol)
   Genes: WP_078667699.1 or WP_078670092.1

5. 5 carboxy 2 oxohept 3 enedioate decarboxylation
   H+ + 5-Carboxy-2-oxohept-3-enedioate => CO2 + 2-Hydroxyhepta-2-4-dienedioate  (cytosol)
   Genes: WP_078671991.1

6. 4 hydroxyphenylacetate 3 monooxygenase nadh, EC 1.14.14.9
   H+ + Nicotinamide adenine dinucleotide - reduced + O2 + 4-Hydroxyphenylacetate => H2O + Nicotinamide adenine dinucleotide + 3-4-Dihydroxyphenylacetate  (cytosol)
   Genes: WP_078669566.1